Organism: Oryza glumaepatula

Inferred computationally, by protein orthology, from the curated rice pathway; names of forms and residue numbers follow that pathway's proteins.

Steps (the source gives no order; links and order are inferred where one step's product is used by another), forming a cycle whose starting point here is arbitrary:

1. Fe(III)-DMA influx through YSL15 membrane transporter
Inputs: Fe(III)-DMA [extracellular region]
Outputs: Fe(III)-DMA [cytosol]
Where:
  Fe(III)-DMA = complex of 2'-deoxymugineic acid, Fe3+
Next: step 2

2. Export of Fe(III)-DMA from xylem cell to extracellular space
Inputs: Fe(III)-DMA [cytosol]
Outputs: Fe(III)-DMA [extracellular region]
Next: step 1, step 3, step 4

3. Fe(III)-DMA influx through YSL16 membrane transporter
Inputs: Fe(III)-DMA [extracellular region]
Outputs: Fe(III)-DMA [cytosol]
Enzyme or catalyst: OGLUM04G20320 [plasma membrane], iron chelate transmembrane transporter activity
Next: step 2

4. Import of Fe(III)-DMA from extracellular space to phloem cell
Inputs: Fe(III)-DMA [extracellular region]
Outputs: Fe(III)-DMA [cytosol]
Next: step 2

5. Export of Fe(II)-NA from xylem cell to extracellular space
Inputs: Fe(II)-NA [cytosol]
Outputs: Fe(II)-NA [extracellular region]
Where:
  Fe(II)-NA = complex of nicotianamine, Fe2+
  nicotianamine = (S,S,S)-nicotianamine
Next: step 6

6. Import of Fe(II)-NA from extracelluar space to phloem cell
Inputs: Fe(II)-NA [extracellular region]
Outputs: Fe(II)-NA [cytosol]
Enzyme or catalyst: OGLUM02G26490 [plasma membrane], iron-nicotianamine transmembrane transporter activity
Next: step 5

7. Fe(II) influx through IRT1 membrane transporter
Inputs: Fe2+ [extracellular region]
Outputs: Fe2+ [cytosol]

8. Fe(II) influx through IRT2 membrane transporter
Inputs: Fe2+ [extracellular region]
Outputs: Fe2+ [cytosol]
Enzyme or catalyst: OGLUM03G28910 [plasma membrane], zinc ion transmembrane transporter activity

9. Fe(II) influx through NRAMP1 membrane transporter
Inputs: Fe2+ [extracellular region]
Outputs: Fe2+ [cytosol]
Enzyme or catalyst: OGLUM01G41820 [plasma membrane], iron ion transmembrane transporter activity

10. Export of Fe(II) from xylem cell to extracellular space
Inputs: Fe2+ [cytosol]
Outputs: Fe2+ [extracellular region]

11. Import of Fe(II) from extracellular space to phloem cell
Inputs: Fe2+ [extracellular region]
Outputs: Fe2+ [cytosol]
Enzyme or catalyst: OGLUM03G28930 [plasma membrane], zinc ion transmembrane transporter activity

Participating genes (5): OGLUM01G41820, OGLUM02G26490, OGLUM03G28910, OGLUM03G28930, OGLUM04G20320

Pathway: Iron uptake and transport in root vascular system
Plant Reactome R-OGU-9025727; GO: iron ion transport (GO:0006826)

Parent pathway: Response to iron deficiency